Steroid biosynthesis - Littorina saxatilis
KEGG pathway lsax00100
Organism: Littorina saxatilis (Eukaryotes > Animals > other Protostomes > Mollusks)
The steps and any description are KEGG's general ones. This genome's genes are matched to them by orthology.
Only part of this genome's gene assignments is listed here.
Class: Metabolism > Lipid metabolism

Cholesterol biosynthesis, FPP => cholesterol (module M00101, complete in this genome)
(1) trans,trans-Farnesyl diphosphate => Presqualene diphosphate. 2 trans,trans-Farnesyl diphosphate <=> Diphosphate + Presqualene diphosphate (R00702, EC 2.5.1.21). Catalysed by farnesyl-diphosphate farnesyltransferase: 138980568.
(2) Presqualene diphosphate => Squalene. Presqualene diphosphate + NADPH + H+ <=> Diphosphate + Squalene + NADP+ (R02872, EC 2.5.1.21). Catalysed by farnesyl-diphosphate farnesyltransferase: 138980568.
(3) Squalene => (S)-2,3-Epoxysqualene. Squalene + Oxygen + [Reduced NADPH---hemoprotein reductase] <=> (S)-2,3-Epoxysqualene + [Oxidized NADPH---hemoprotein reductase] + H2O (R02874, EC 1.14.14.17). Catalysed by squalene monooxygenase: 138966177.
(4) (S)-2,3-Epoxysqualene <=> Lanosterol (R03199, EC 5.4.99.7). Catalysed by lanosterol synthase: 138982411.
(5) Lanosterol => 4,4-Dimethyl-5alpha-cholesta-8,14,24-trien-3beta-ol. Lanosterol + 3 [Reduced NADPH---hemoprotein reductase] + 3 Oxygen <=> 4,4-Dimethyl-5alpha-cholesta-8,14,24-trien-3beta-ol + Formate + 3 [Oxidized NADPH---hemoprotein reductase] + 4 H2O (R05640, EC 1.14.14.154). Catalysed by sterol 14alpha-demethylase: 138981315.
(6) 4,4-Dimethyl-5alpha-cholesta-8,14,24-trien-3beta-ol => 14-Demethyllanosterol. 14-Demethyllanosterol + NADP+ <=> 4,4-Dimethyl-5alpha-cholesta-8,14,24-trien-3beta-ol + NADPH + H+ (R05639, EC 1.3.1.70). Catalysed by Delta14-sterol reductase (lamin-B receptor): 138951981.
(7) 14-Demethyllanosterol => 4alpha-Methylzymosterol-4-carboxylate. 14-Demethyllanosterol + 6 Ferrocytochrome b5 + 3 Oxygen + 6 H+ <=> 4alpha-Methylzymosterol-4-carboxylate + 6 Ferricytochrome b5 + 4 H2O (R07509, EC 1.14.18.9). Catalysed by methylsterol monooxygenase: 138947106.
(8) 4alpha-Methylzymosterol-4-carboxylate => 3-Keto-4-methylzymosterol. 4alpha-Methylzymosterol-4-carboxylate + NADP+ <=> 3-Keto-4-methylzymosterol + NADPH + H+ + CO2 (R07494, EC 1.1.1.170). Catalysed by sterol-4alpha-carboxylate 3-dehydrogenase (decarboxylating): 138969311.
(9) 3-Keto-4-methylzymosterol => 4alpha-Methylzymosterol. 3-Keto-4-methylzymosterol + NADPH + H+ <=> 4alpha-Methylzymosterol + NADP+ (R07495, EC 1.1.1.270). Catalysed by 17beta-estradiol 17-dehydrogenase / 3beta-hydroxysteroid 3-dehydrogenase: 138954853.
(10) 4alpha-Methylzymosterol => 4alpha-Carboxy-5alpha-cholesta-8,24-dien-3beta-ol. 4alpha-Methylzymosterol + 6 Ferrocytochrome b5 + 3 Oxygen + 6 H+ <=> 4alpha-Carboxy-5alpha-cholesta-8,24-dien-3beta-ol + 6 Ferricytochrome b5 + 4 H2O (R12403, EC 1.14.18.9). Catalysed by methylsterol monooxygenase: 138947106.
(11) 4alpha-Carboxy-5alpha-cholesta-8,24-dien-3beta-ol => Zymosterone. 4alpha-Carboxy-5alpha-cholesta-8,24-dien-3beta-ol + NADP+ <=> Zymosterone + NADPH + H+ + CO2 (R12404, EC 1.1.1.170). Catalysed by sterol-4alpha-carboxylate 3-dehydrogenase (decarboxylating): 138969311.
(12) Zymosterone => Zymosterol. Zymosterone + NADPH + H+ <=> Zymosterol + NADP+ (R12405, EC 1.1.1.270). Catalysed by 17beta-estradiol 17-dehydrogenase / 3beta-hydroxysteroid 3-dehydrogenase: 138954853.
(13) Zymosterol <=> 5alpha-Cholest-8-en-3beta-ol. Zymosterol + NADPH + H+ <=> 5alpha-Cholest-8-en-3beta-ol + NADP+ (R07498, EC 1.3.1.72). Catalysed by Delta24-sterol reductase: 138966126.
(14) 5alpha-Cholest-8-en-3beta-ol => Lathosterol. Lathosterol <=> 5alpha-Cholest-8-en-3beta-ol (R03353, EC 5.3.3.5). Catalysed by cholestenol Delta-isomerase: 138965117.
(15) Lathosterol => 7-Dehydrocholesterol. Lathosterol + 2 Ferrocytochrome b5 + Oxygen + 2 H+ <=> 7-Dehydrocholesterol + 2 Ferricytochrome b5 + 2 H2O (R07215, EC 1.14.19.20). Catalysed by Delta7-sterol 5-desaturase: 138974167.
(16) 7-Dehydrocholesterol => Cholesterol. Cholesterol + NAD+ <=> 7-Dehydrocholesterol + NADH + H+ (R01451, EC 1.3.1.21). Catalysed by 7-dehydrocholesterol reductase: 138966598. Alternatively: Cholesterol + NADP+ <=> 7-Dehydrocholesterol + NADPH + H+ (R01456, EC 1.3.1.21). Catalysed by 7-dehydrocholesterol reductase: 138966598.

Further reactions
* Obtusifoliol => 4alpha-Methyl-5alpha-ergosta-8,14,24(28)-trien-3beta-ol. Obtusifoliol + 3 [Reduced NADPH---hemoprotein reductase] + 3 Oxygen <=> 4alpha-Methyl-5alpha-ergosta-8,14,24(28)-trien-3beta-ol + Formate + 3 [Oxidized NADPH---hemoprotein reductase] + 4 H2O (R05731, EC 1.14.14.154). Catalysed by sterol 14alpha-demethylase: 138981315.
* 4alpha-Methylfecosterol <=> 24-Methylenelophenol (R07484, EC 5.3.3.5). Catalysed by cholestenol Delta-isomerase: 138965117.
* Delta7-Avenasterol => 5-Dehydroavenasterol. Delta7-Avenasterol + 2 Ferrocytochrome b5 + Oxygen + 2 H+ <=> 5-Dehydroavenasterol + 2 Ferricytochrome b5 + 2 H2O (R07486, EC 1.14.19.20). Catalysed by Delta7-sterol 5-desaturase: 138974167.
* 5-Dehydroavenasterol <=> Isofucosterol (R07487, EC 1.3.1.21). Catalysed by 7-dehydrocholesterol reductase: 138966598.
* Isofucosterol => beta-Sitosterol. Isofucosterol + NADPH + H+ <=> beta-Sitosterol + NADP+ (R07488, EC 1.3.1.-). Catalysed by Delta24-sterol reductase: 138966126.
* Episterol => 5-Dehydroepisterol. Episterol + 2 Ferrocytochrome b5 + Oxygen + 2 H+ <=> 5-Dehydroepisterol + 2 Ferricytochrome b5 + 2 H2O (R07491, EC 1.14.19.20). Catalysed by Delta7-sterol 5-desaturase: 138974167.
* 5-Dehydroepisterol <=> 24-Methylenecholesterol (R07492, EC 1.3.1.21). Catalysed by 7-dehydrocholesterol reductase: 138966598.
* 24-Methylenecholesterol => Campesterol. 24-Methylenecholesterol + NADPH + H+ <=> Campesterol + NADP+ (R07493, EC 1.3.1.-). Catalysed by Delta24-sterol reductase: 138966126.
* Episterol => 5,7,24(28)-Ergostatrienol. Episterol + 2 Ferrocytochrome b5 + Oxygen + 2 H+ <=> 5,7,24(28)-Ergostatrienol + 2 Ferricytochrome b5 + 2 H2O (R07505). Catalysed by Delta7-sterol 5-desaturase: 138974167.
* 24-Methylenecholesterol => 24-epi-Campesterol. 24-Methylenecholesterol + NADPH + H+ <=> 24-epi-Campesterol + NADP+ (R11096, EC 1.3.1.-). Catalysed by Delta24-sterol reductase: 138966126.
* Lanosterol <=> 24,25-Dihydrolanosterol. Lanosterol + NADPH + H+ <=> 24,25-Dihydrolanosterol + NADP+ (R03689, EC 1.3.1.72). Catalysed by Delta24-sterol reductase: 138966126.
* Lanosterol => 4,4-Dimethyl-5alpha-cholesta-8,14,24-trien-3beta-ol. Lanosterol + 6 Reduced ferredoxin + 6 H+ + 3 Oxygen <=> 4,4-Dimethyl-5alpha-cholesta-8,14,24-trien-3beta-ol + Formate + 6 Oxidized ferredoxin + 4 H2O (R12323, EC 1.14.15.36). Catalysed by sterol 14alpha-demethylase: 138981315.
* 14-Demethyllanosterol <=> 4,4-Dimethyl-5alpha-cholesta-8-en-3beta-ol. 14-Demethyllanosterol + NADPH + H+ <=> 4,4-Dimethyl-5alpha-cholesta-8-en-3beta-ol + NADP+ (R07499, EC 1.3.1.72). Catalysed by Delta24-sterol reductase: 138966126.
* Zymosterol <=> 5alpha-Cholesta-7,24-dien-3beta-ol (R04804, EC 5.3.3.5). Catalysed by cholestenol Delta-isomerase: 138965117.
* 7-Dehydrodesmosterol <=> 7-Dehydrocholesterol. 7-Dehydrodesmosterol + NADPH + H+ <=> 7-Dehydrocholesterol + NADP+ (R07507, EC 1.3.1.72). Catalysed by Delta24-sterol reductase: 138966126.
* Lathosterol <=> 5alpha-Cholesta-7,24-dien-3beta-ol. Lathosterol + NADP+ <=> 5alpha-Cholesta-7,24-dien-3beta-ol + NADPH + H+ (R05703, EC 1.3.1.72). Catalysed by Delta24-sterol reductase: 138966126.
* Cholesterol <=> Desmosterol. Cholesterol + NADP+ <=> Desmosterol + H+ + NADPH (R01457, EC 1.3.1.72). Catalysed by Delta24-sterol reductase: 138966126.
* Cholesterol <=> Cholesterol ester. Acyl-CoA + Cholesterol <=> CoA + Cholesterol ester (R01461, EC 2.3.1.26). Catalysed by sterol O-acyltransferase: 138982160.
* Cholesterol ester => Cholesterol. Cholesterol ester + H2O <=> Cholesterol + Fatty acid (R01462, EC 3.1.1.13). Catalysed by lysosomal acid lipase/cholesteryl ester hydrolase: 138960156.

Modules complete in this genome
* Cholesterol biosynthesis, FPP => cholesterol (M00101)
